A KEGG organism pathway
Organism: Streptomyces poriferorum (Prokaryotes > Bacteria > Actinomycetota > Streptomyces)
Genes are placed on KEGG's reference pathway by orthology. The organism may not use every step.

Genes:
  P8A21_09735: anthranilate synthase component I [K01657; EC 4.1.3.27]
  P8A21_17195: anthranilate synthase component I family protein [K01657; EC 4.1.3.27]
  P8A21_17190: aminodeoxychorismate/anthranilate synthase component II [K01658; EC 4.1.3.27]
  P8A21_10145: 3-deoxy-7-phosphoheptulonate synthase class II [K01626; EC 2.5.1.54]
  P8A21_10155: anthranilate synthase family protein [K13063; EC 2.6.1.86]
  P8A21_30240: response regulator [K07667]
  P8A21_17815: glutamate decarboxylase [K01580; EC 4.1.1.15]
  P8A21_04050: APC family permease [K20265]
  P8A21_16385: putative quinol monooxygenase [K11530; EC 5.3.1.32]
  P8A21_09445: branched-chain amino acid ABC transporter substrate-binding protein [K01999]
  P8A21_11350: substrate-binding domain-containing protein [K01999]
  P8A21_22815: ABC transporter substrate-binding protein [K01999]
  P8A21_33000: ABC transporter substrate-binding protein [K01999]
  P8A21_09450: branched-chain amino acid ABC transporter permease [K01997]
  P8A21_11365: branched-chain amino acid ABC transporter permease [K01997]
  P8A21_33005: branched-chain amino acid ABC transporter permease [K01997]
  P8A21_33845: branched-chain amino acid ABC transporter permease [K01997]
  P8A21_09455: branched-chain amino acid ABC transporter permease [K01998]
  P8A21_11370: branched-chain amino acid ABC transporter permease [K01998]
  P8A21_33010: branched-chain amino acid ABC transporter ATP-binding protein/permease [K01995, K01998]
  P8A21_33850: branched-chain amino acid ABC transporter permease [K01998]
  P8A21_09460: ABC transporter ATP-binding protein [K01995]
  P8A21_11355: ABC transporter ATP-binding protein [K01995]
  P8A21_33840: ABC transporter ATP-binding protein [K01995]
  P8A21_09465: ABC transporter ATP-binding protein [K01996]
  P8A21_11360: ABC transporter ATP-binding protein [K01996]
  P8A21_33015: ABC transporter ATP-binding protein [K01996]
  P8A21_33835: ABC transporter ATP-binding protein [K01996]
  P8A21_00845: polysaccharide lyase family 1 protein [K01728; EC 4.2.2.2]
  P8A21_08860: pectate lyase [K01728; EC 4.2.2.2]
  P8A21_34625: pectinesterase family protein [K01051; EC 3.1.1.11]
  P8A21_00860: long-chain fatty acid--CoA ligase [K01897; EC 6.2.1.3]
  P8A21_01175: acyl-CoA synthetase [K01897; EC 6.2.1.3]
  P8A21_07750: AMP-binding protein [K01897; EC 6.2.1.3]
  P8A21_10225: AMP-dependent synthetase/ligase [K01897; EC 6.2.1.3]
  P8A21_12360: long-chain fatty acid--CoA ligase [K01897; EC 6.2.1.3]
  P8A21_16850: AMP-dependent synthetase/ligase [K01897; EC 6.2.1.3]
  P8A21_34405: long-chain fatty acid--CoA ligase [K01897; EC 6.2.1.3]
  P8A21_18090: Crp/Fnr family transcriptional regulator [K10914]
  P8A21_14060: cellulase family glycosylhydrolase [K01218; EC 3.2.1.78]
  ribD (P8A21_06175): (GenBank) bifunctional diaminohydroxyphosphoribosylaminopyrimidine deaminase/5-amino-6-(5-phosphoribosylamino)uracil reductase RibD [K11752; EC 3.5.4.26, 1.1.1.193]
  P8A21_26150: ABC transporter substrate-binding protein [K15580]
  P8A21_26155: ABC transporter permease [K15581]
  P8A21_26160: ABC transporter permease [K15582]
  P8A21_26165: ABC transporter ATP-binding protein [K15583]
  P8A21_26170: dipeptide ABC transporter ATP-binding protein [K10823]
  P8A21_01585: ABC transporter substrate-binding protein [K02035]
  P8A21_03670: ABC transporter substrate-binding protein [K02035]
  P8A21_04210: ABC transporter substrate-binding protein [K02035]
  P8A21_05200: ABC transporter substrate-binding protein [K02035]
  P8A21_05330: ABC transporter substrate-binding protein [K02035]
  P8A21_07450: ABC transporter substrate-binding protein [K02035]
  P8A21_15235: ABC transporter substrate-binding protein [K02035]
  P8A21_21790: ABC transporter substrate-binding protein [K02035]
  P8A21_26095: ABC transporter family substrate-binding protein [K02035]
  P8A21_26110: ABC transporter substrate-binding protein [K02035]
  P8A21_26515: ABC transporter substrate-binding protein [K02035]
  P8A21_28135: ABC transporter substrate-binding protein [K02035]
  P8A21_28450: ABC transporter substrate-binding protein [K02035]
  P8A21_29490: ABC transporter substrate-binding protein [K02035]
  P8A21_33665: ABC transporter substrate-binding protein [K02035]
  P8A21_33755: ABC transporter substrate-binding protein [K02035]
  P8A21_34105: ABC transporter substrate-binding protein [K02035]
  P8A21_37700: ABC transporter substrate-binding protein [K02035]
  P8A21_37860: ABC transporter substrate-binding protein [K02035]
  P8A21_01595: ABC transporter permease [K02033]
  P8A21_03675: ABC transporter permease [K02033]
  P8A21_04205: ABC transporter permease [K02033]
  P8A21_05325: ABC transporter permease [K02033]
  P8A21_15230: ABC transporter permease [K02033]
  P8A21_21795: ABC transporter permease subunit [K02033]
  P8A21_26115: ABC transporter permease [K02033]
  P8A21_26525: ABC transporter permease [K02033]
  P8A21_28140: ABC transporter permease [K02033]
  P8A21_28460: ABC transporter permease [K02033]
  P8A21_29485: ABC transporter permease [K02033]
  P8A21_31855: ABC transporter permease [K02033]
  P8A21_33670: ABC transporter permease [K02033]
  P8A21_33760: ABC transporter permease [K02033]
  P8A21_34100: ABC transporter permease [K02033]
  P8A21_37705: ABC transporter permease [K02033]
  P8A21_37865: ABC transporter permease [K02033]
  P8A21_01600: ABC transporter permease [K02034]
  P8A21_03680: ABC transporter permease [K02034]
  P8A21_04200: dipeptide/oligopeptide/nickel ABC transporter permease/ATP-binding protein [K02031]
  P8A21_05320: ABC transporter permease [K02034]
  P8A21_15225: ABC transporter permease [K02034]
  P8A21_26105: ABC transporter permease [K02034]
  P8A21_26520: ABC transporter permease [K02034]
  P8A21_28130: ABC transporter permease [K02034]
  P8A21_28465: ABC transporter permease [K02034]
  P8A21_29480: ABC transporter permease [K02034]
  P8A21_31860: dipeptide/oligopeptide/nickel ABC transporter permease/ATP-binding protein [K02031]
  P8A21_33675: ABC transporter permease [K02034]
  P8A21_33765: ABC transporter permease [K02034]
  P8A21_34095: ABC transporter permease [K02034]
  P8A21_37710: ABC transporter permease [K02034]
  P8A21_37870: ABC transporter permease subunit [K02034]
  P8A21_01605: ABC transporter ATP-binding protein [K02031]
  P8A21_03685: ABC transporter ATP-binding protein [K02031]
  P8A21_05315: ABC transporter ATP-binding protein [K02031]
  P8A21_15220: ABC transporter ATP-binding protein [K02031]
  P8A21_26120: ABC transporter ATP-binding protein [K02031]
  P8A21_26530: ABC transporter ATP-binding protein [K02031]
  P8A21_28145: ABC transporter ATP-binding protein [K02031]
  P8A21_28470: ABC transporter ATP-binding protein [K02031]
  P8A21_29475: ABC transporter ATP-binding protein [K02031]
  P8A21_33680: ABC transporter ATP-binding protein [K02031]
  P8A21_33770: ABC transporter ATP-binding protein [K02031]
  P8A21_34090: ABC transporter ATP-binding protein [K02031]
  P8A21_37715: ABC transporter ATP-binding protein [K02031]
  P8A21_37875: ATP-binding cassette domain-containing protein [K02031]
  P8A21_04195: ATP-binding cassette domain-containing protein [K02032]
  P8A21_05310: ABC transporter ATP-binding protein [K02032]
  P8A21_26125: dipeptide ABC transporter ATP-binding protein [K02032]
  P8A21_28150: dipeptide ABC transporter ATP-binding protein [K02032]
  P8A21_28455: ABC transporter ATP-binding protein [K02032]
  P8A21_31865: ABC transporter ATP-binding protein [K02032]
  P8A21_33685: ATP-binding cassette domain-containing protein [K02032, K10823]
  P8A21_34085: ATP-binding cassette domain-containing protein [K02032]
  P8A21_13805: YidC/Oxa1 family membrane protein insertase [K03217]
  yidC (P8A21_19670): (GenBank) membrane protein insertase YidC [K03217]
  secD (P8A21_34350): (GenBank) protein translocase subunit SecD [K12257]
  secE (P8A21_23710): (GenBank) preprotein translocase subunit SecE [K03073]
  secG (P8A21_09125): (GenBank) preprotein translocase subunit SecG [K03075]
  secY (P8A21_24075): (GenBank) preprotein translocase subunit SecY [K03076]
  yajC (P8A21_06550): (GenBank) preprotein translocase subunit YajC [K03210]
  secA (P8A21_14650): (GenBank) preprotein translocase subunit SecA [K03070; EC 7.4.2.8]
  ftsY (P8A21_28920): (GenBank) signal recognition particle-docking protein FtsY [K03110]
  ffh (P8A21_28950): (GenBank) signal recognition particle protein [K03106; EC 3.6.5.4]
  P8A21_11810: alkaline phosphatase family protein [K01114; EC 3.1.4.3]
  P8A21_34590: phospholipase C, phosphocholine-specific [K01114; EC 3.1.4.3]
  P8A21_38920: phospholipase C, phosphocholine-specific [K01114; EC 3.1.4.3]

This pathway is Quorum sensing - Streptomyces poriferorum.
KEGG pathway spof02024
Class: Cellular Processes > Cellular community - prokaryotes

Quorum sensing (QS) is a regulatory system that allows bacteria to share information about cell density and adjust gene expression accordingly. All QS bacteria produce and release chemical signal molecules called autoinducers (AIs) that increase in concentration as a function of cell density. The most commonly studied AIs belong to one of the following three categories: acylated homoserine lactones, also referred to as AI-1, used by Gram-negative bacteria; peptide signals, used by Gram-positive bacteria; and AI-2, used by both Gram-negative and Gram-positive bacteria. QS can be divided into at least 4 steps: production of AIs by the bacterial cell; release of AIs, either actively or passively, into the surrounding environment; recognition of AIs by specific receptors; and leading to changes in gene regulation once they exceed a threshold concentration. The processes controlled by QS include virulence, competence, conjugation, antibiotic production, motility, sporulation, and biofilm formation.
